Target: Ccdc172
Organism: Rattus norvegicus (translated from human by orthology)
Evidence: text mining, prediction, high-throughput screens or automatic expansion of pathway diagrams; not curated as such by hand
Identifier: Q6AXT4
Protein name: Coiled-coil domain-containing protein 172

Text-mined or predicted regulation:
Transcription factors without a cited paper, each regulates transcription of Ccdc172: A0A8I5ZMQ8 [PAZAR, DoRothEA confidence D]